Fatty Acid Degradation in Legionella birminghamensis CDC 1407 AL 14
Subsystem of EMBL GEMs Legionella birminghamensis CDC 1407 AL 14, a genome-scale metabolic model of Legionella birminghamensis CDC 1407 AL 14. It holds 3 reactions and 3 genes.
The model file names no subsystems; reactions are grouped by the subsystem or pathway that their identifiers have in BiGG, VMH, KEGG or MetaCyc, so a group may be only a fragment of its pathway.

1. Acyl-CoA dehydrogenase (butanoyl-CoA) (ACOAD1), EC 1.3.99.2
   Crotonoyl-CoA + H+ + NADH -> Butanoyl-CoA + NAD+  (cytosol)
   Genes: WP_058522318.1

2. Acyl-CoA dehydrogenase (hexanoyl-CoA) (ACOAD2), EC 1.3.1.44
   H+ + Trans-Hex-2-enoyl-CoA + NADH -> Hexanoyl-CoA (n-C6:0CoA) + NAD+  (cytosol)
   Genes: WP_058522318.1 or WP_058524198.1

3. Fatty acid  CoA ligase  tetradecanoate (FACOAL140)
   ATP + CoA + Tetradecanoate (n-C14:0) -> AMP + Diphosphate + Tetradecanoyl-CoA (n-C14:0CoA)  (cytosol)
   Genes: WP_058523772.1

Genes: WP_058522318.1, WP_058524198.1, WP_058523772.1